Polypeptide chain elongation in Pseudomonas fulva 12-X

Class: Protein biosynthesis. Proteins placed by automatic annotation (unreviewed entries).

Other members. Genes: efp (Psefu_2675, F6AGE7)
